L-methionine biosynthesis via de novo pathway in Esox lucius

Class: Amino-acid biosynthesis. Proteins placed by automatic annotation (unreviewed entries).

Sub-pathway: L-methionine from L-homocysteine (MetH route)
Step 1 of 1: methionine synthase (EC 2.1.1.13). Genes: MTR (A0A3P9A7F3)
  (6S)-5-methyl-5,6,7,8-tetrahydrofolate + L-homocysteine = (6S)-5,6,7,8-tetrahydrofolate + L-methionine [RHEA:11172]

Not placed at a step:
Other members. Genes: ENSELUG00000008699.3 (A0A3P8XW38), ENSELUG00000006487.3 (A0A3P8ZM41)
